Selenocysteinyl-tRNA(Sec) biosynthesis in Noviherbaspirillum sedimenti

Class: Aminoacyl-tRNA biosynthesis. Proteins placed by automatic annotation (unreviewed entries).

Sub-pathway: L-seryl-tRNA(Sec) from L-serine and tRNA(Sec)
Step 1 of 1: serine--tRNA ligase (EC 6.1.1.11). Genes: serS (D3878_02300, A0A3A3G0W5)
  tRNA(Sec) + L-serine + ATP = L-seryl-tRNA(Sec) + AMP + diphosphate + H(+) [RHEA:42580]
  tRNA(Ser) + L-serine + ATP = L-seryl-tRNA(Ser) + AMP + diphosphate + H(+) [RHEA:12292]
